A KEGG organism pathway
Organism: Actinoplanes sichuanensis (Prokaryotes > Bacteria > Actinomycetota > Actinoplanes)
The steps and any description are KEGG's general ones. This genome's genes are matched to them by orthology.

Genes:
  Q0Z83_093640: hypothetical protein [K02408]
  Q0Z83_093630: hypothetical protein [K02409]
  Q0Z83_018390: hypothetical protein [K02409]
  fliG (Q0Z83_093620): flagellar motor switch protein FliG [K02410]
  Q0Z83_093610: hypothetical protein [K02411]
  fliI (Q0Z83_093600): flagellar protein export ATPase FliI [K02412; EC 7.4.2.8]
  Q0Z83_093470: hypothetical protein [K02415]
  fliM (Q0Z83_093480): flagellar motor switch protein FliM [K02416]
  Q0Z83_093490: hypothetical protein [K02417]
  Q0Z83_093500: hypothetical protein [K02418]
  fliP (Q0Z83_093510): flagellar type III secretion system pore protein FliP [K02419]
  fliQ (Q0Z83_085800): flagellar biosynthesis protein FliQ [K02420]
  fliR (Q0Z83_093520): flagellar biosynthetic protein FliR [K02421]
  flhA (Q0Z83_093540): flagellar biosynthesis protein FlhA [K02400]
  flhB (Q0Z83_093530): flagellar biosynthesis protein FlhB [K02401]
  flgB (Q0Z83_093660): flagellar basal body rod protein FlgB [K02387]
  flgC (Q0Z83_093650): flagellar basal body rod protein FlgC [K02388]
  flgD (Q0Z83_093420): flagellar hook assembly protein FlgD [K02389]
  flgE (Q0Z83_093430): flagellar hook protein FlgE [K02390]
  flgK (Q0Z83_093720): flagellar hook-associated protein FlgK [K02396]
  flgL (Q0Z83_093730): flagellar hook-associated protein FlgL [K02397]
  Q0Z83_093700: flagellin [K02406]
  fliD (Q0Z83_093690): flagellar filament capping protein FliD [K02407]
  fliS (Q0Z83_093680): flagellar export chaperone FliS [K02422]
  Q0Z83_093450: flagellar motor protein [K02556]
  motD (Q0Z83_093460): flagellar motor protein MotD [K02557]
  Q0Z83_101460: hypothetical protein [K03086]
  Q0Z83_105670: FliA/WhiG family RNA polymerase sigma factor [K02405]
  Q0Z83_105710: hypothetical protein [K02405]
  Q0Z83_107260: FliA/WhiG family RNA polymerase sigma factor [K02405]
  Q0Z83_031350: FliA/WhiG family RNA polymerase sigma factor [K02405]

This pathway is Flagellar assembly - Actinoplanes sichuanensis.
KEGG pathway asic02040
Class: Cellular Processes > Cell motility
